A KEGG organism pathway
Organism: Xanthomonas albilineans (Prokaryotes > Bacteria > other Gammaproteobacteria > Xanthomonas)
Derived from the reference map by orthology, which does not show that the pathway is active here.

## Interactions and regulation (reference wiring, genes placed by orthology)
- Orthophosphate is linked to phoR (relation type not given).
- phoR activates phoB by phosphorylation.
- Magnesium cation is linked to phoQ (relation type not given).
- phoQ activates phoP by phosphorylation.
- Polymyxin B is linked to phoQ (relation type not given).
- D-Glucose is linked to XALC_1303 [rcsC] (relation type not given).
- Potassium cation activates KdpD.
- KdpD activates XALC_2828 [kdpE] by phosphorylation.
- XALC_2828 [kdpE] induces expression of KdpA, KdpB and kdpC.
- glnD activates glnB1/glnB2.
- glnB1/glnB2 activates ntrB.
- ntrB activates ntrC by phosphorylation.
- ntrC induces expression of glnA group (glnA, XALC_2094 [glnA], XALC_2096 [glnA], XALC_2372 [glnA]).
- Nitrogen is linked to ntrB (relation type not given).
- pilS activates the complex of pilR + rpoN1/rpoN2 by phosphorylation.
- The complex of pilR + rpoN1/rpoN2 induces expression of pilA/XALC_2862 [pilA].
- The complex of pilJ + pilL + pilI activates pilG and pilH/XALC_0653 [pilH] by phosphorylation.
- The complex of cheA1/cheA2 + XALC_0649 [mcp] group (XALC_0649 [mcp], XALC_1926 [mcp], XALC_1364 [mcp], XALC_1365 [mcp], XALC_3131 [mcp], XALC_2151 [mcp], XALC_2152 [mcp], XALC_1361 [mcp], XALC_0760 [mcp], XALC_1440 [mcp], XALC_1357 [mcp], XALC_2153 [mcp], XALC_1362 [mcp]) + cheW/XALC_1372 [cheW] activates cheY1/cheY2, cheB and XALC_1429 [cheV] by phosphorylation.
- cheB inhibits XALC_0649 [mcp] group by demethylation.
- cheR activates XALC_0649 [mcp] group by methylation.
- pilL activates XALC_2237 [chpB] by phosphorylation.
- XALC_2237 [chpB] inhibits pilJ by demethylation.
- XALC_1280 [algZ] activates XALC_2587 [algR] by phosphorylation.
- cis-11-Methyl-2-dodecenoic acid/12-Methyltetradecanoic acid is linked to rpfC (relation type not given).
- rpfC activates rpfG by phosphorylation.
- rpfC dissociates from rpfF.
- rpfG acts indirectly on rpoN1/rpoN2.
- XALC_1213 [regB] activates XALC_1212 [regA] by phosphorylation.
- XALC_1212 [regA] induces expression of XALC_1467 [CYC], XALC_1264 [UQCRFS1], XALC_1265 [CYTB], XALC_1266 [CYC1], XALC_0123 [cydA] and XALC_0124 [cydB].
- flgM inhibits fliA.

## Genes
- phoR (XALC_0574): probable two-component system sensor protein phor [K07636; EC 2.7.13.3]
- phoB (XALC_0575): probable two-component system regulatory protein phob [K07657]
- phoD (XALC_0102): probable alkaline phosphatase d precursor (apased) protein [K01113; EC 3.1.3.1]
- pstS2 (XALC_1989): putative phosphate-binding periplasmic precursor (pbp) abc transporter protein [K02040]
- pstS1 (XALC_1990): probable phosphate-binding periplasmic precursor (pbp) abc transporter protein [K02040]
- phoQ (XALC_0246): probable two-component system sensor protein phoq [K07637; EC 2.7.13.3]
- phoP (XALC_0245): probable two-component system regulatory protein phop [K07660]
- XALC_2545: probable periplasmic protease protein [K04771; EC 3.4.21.107]
- XALC_2733: probable membrane fusion protein [K07799]
- XALC_2734: probable rnd superfamily protein [K07788]
- XALC_2735: probable rnd superfamily protein [K07789]
- XALC_0342: hypothetical membrane fusion protein [K18321]
- XALC_0343: probable rnd superfamily protein [K18322]
- XALC_0344: putative outer membrane efflux protein [K18323]
- fliC (XALC_1417): probable flagellin and related hook-associated proteins [K02406]
- fliA (XALC_1379): probable rna polymerase sigma factor for flagellar operon (sigma-f factor) protein [K02405]
- motA1 (XALC_1375): probable flagellar motor protein [K02556]
- motA2 (XALC_2942): probable flagellar motor protein [K02556]
- KdpD (XALC_2829): putative two-component system, sensor protein, kdpd [K07646; EC 2.7.13.3]
- XALC_2828: probable two component system regulatory protein [K07667]
- KdpA (XALC_2832): putative k+ transporting atpase, a subunit; protein [K01546]
- KdpB (XALC_2831): putative k+-transporting atpase, b subunit protein [K01547; EC 7.2.2.6]
- kdpC (XALC_2830): putative k+ transporting atpase, c subunit protein [K01548]
- XALC_0408: hypothetical protein [K02259; EC 1.17.99.9]
- dnaA (XALC_0001): probable chromosomal replication initiator protein dnaa. [K02313]
- XALC_2503: conserved hypothetical protein [K14205; EC 2.3.2.3]
- XALC_0901: conserved hypothetical protein. [K07260; EC 3.4.17.14]
- XALC_1280: putative two-component system sensor protein [K08082; EC 2.7.13.3]
- XALC_2587: probable two-component system regulatory protein [K08083]
- natA (XALC_3005): probable na+ extrusion abc transporter atp-binding protein [K09697; EC 7.2.2.4]
- natB (XALC_3004): probable na+ extrusion abc transporter permease protein [K09696]
- XALC_1303: probable two-component system sensor-response regulator hybrid protein [K07677; EC 2.7.13.3]
- XALC_1304: probable two-component system regulatory protein, luxr family [K07687]
- XALC_1787: probable two-component system regulatory protein, luxr family [K07689]
- XALC_1618: putative two-component system regulatory protein, luxr family [K07689]
- csrA (XALC_1174): probable carbon storage regulator protein [K03563]
- XALC_2200: putative beta-lactamase protein [K01467; EC 3.5.2.6]
- XALC_0262: putative two component system regulatory protein [K07693]
- XALC_2023: hypothetical protein [K27078]
- XALC_2021: hypothetical secreted protein [K27078]
- XALC_2025: putative pili assembly chaperone protein [K07346]
- XALC_2022: putative outer membrane usher protein precursor [K07347]
- glnD (XALC_2019): probable protein-pII uridylyltransferase [K00990; EC 2.7.7.59]
- glnB1 (XALC_3092): probable nitrogen regulatory protein p-II [K04751]
- glnB2 (XALC_0361): probable nitrogen regulatory protein p-II [K04751]
- ntrB (XALC_3090): probable two-component regulatory system sensor protein ntrb [K07708; EC 2.7.13.3]
- ntrC (XALC_3089): probable two-component regulatory system regulatory ntrc transcription regulator protein [K07712]
- XALC_2094: putative glutamine synthetase protein [K01915; EC 6.3.1.2]
- XALC_2096: putative glutamine synthase protein [K01915; EC 6.3.1.2]
- XALC_2372: putative glutamine synthetase, catalytic domain protein [K01915; EC 6.3.1.2]
- glnA (XALC_3093): probable glutamate--ammonia ligase protein [K01915; EC 6.3.1.2]
- XALC_3086: putative acetyl-coa c-acyltransferase protein [K00626; EC 2.3.1.9]
- atoB (XALC_2525): probable acetyl-coa c-acetyltransferase protein [K00626; EC 2.3.1.9]
- dctA (XALC_0738): probable aerobic c4-dicarboxylate transport protein [K11103]
- pilS (XALC_0669): probable two-component system sensor protein pils [K02668; EC 2.7.13.3]
- pilR (XALC_0668): probable two-component system response regulator protein pilr [K02667]
- rpoN1 (XALC_1411): probable rna polymerase sigma-54 factor protein [K03092]
- rpoN2 (XALC_2140): probable rna polymerase sigma-54 factor protein [K03092]
- pilA (XALC_0666): probable fimbrial protein precursor (pilin) [K02650]
- XALC_2862: putative fimbrial protein pilin [K02650]
- cheR (XALC_1356): probable chemotaxis protein methyltransferase cher [K00575; EC 2.1.1.80]
- XALC_0649: putative methyl-accepting chemotaxis protein [K03406]
- XALC_1926: putative methyl-accepting chemotaxis protein [K03406]
- XALC_1364: putative methyl-accepting chemotaxis protein [K03406]
- XALC_1365: putative methyl-accepting chemotaxis protein [K03406]
- XALC_3131: putative methyl-accepting chemotaxis protein [K03406]
- XALC_2151: putative methyl-accepting chemotaxis protein [K03406]
- XALC_2152: putative methyl-accepting chemotaxis protein [K03406]
- XALC_1361: putative methyl-accepting chemotaxis protein [K03406]
- XALC_0760: putative chemotaxis methyl-accepting protein [K03406]
- XALC_1440: hypothetical methyl-accepting chemotaxis protein [K03406]
- XALC_1357: putative methyl-accepting chemotaxis protein [K03406]
- XALC_2153: hypothetical methyl-accepting chemotaxis protein [K03406]
- XALC_1362: putative methyl-accepting chemotaxis protein [K03406]
- cheW (XALC_1359): probable chemotaxis signal transduction protein [K03408]
- XALC_1372: hypothetical chemotaxis signal transduction protein [K03408]
- cheA1 (XALC_1369): probable chemotaxis protein chea [K03407; EC 2.7.13.3]
- cheA2 (XALC_1376): probable chemotaxis protein chea [K03407; EC 2.7.13.3]
- cheY1 (XALC_1370): probable two-component system regulatory protein [K03413]
- cheY2 (XALC_1378): probable chemotaxis response regulator chey protein [K03413]
- cheB (XALC_1354): probable chemotaxis response regulator protein-glutamate methylesterase. [K03412; EC 3.1.1.61, 3.5.1.44]
- XALC_1429: putative chemotaxis signal transduction protein [K03415]
- pilJ (XALC_2239): probable methyl-accepting chemotaxis protein [K02660]
- pilI (XALC_2240): probable chemotaxis signal transduction protein pili [K02659]
- pilL (XALC_2238): probable two-component system sensor histidine kinase-response regulator hybrid protein pill [K06596]
- pilG (XALC_2242): probable type iv pilus response regulatory protein pilg [K02657]
- XALC_0653: putative two-component system response regulatory protein [K02658]
- pilH (XALC_2241): probable type iv pilus response regulatory protein pilh [K02658]
- XALC_2237: putative chemotaxis-related protein [K06597]
- XALC_2236: putative chemotaxis-related protein [K06598]
- fleQ (XALC_1409): probable flagellar sigma-54 dependent transcriptional activator fleq protein [K10941]
- rpfC (XALC_1346): probable regulation of pathogenicity factor rpfc protein [K10715; EC 2.7.13.3]
- rpfG (XALC_1345): probable two component system response regulator rpfg protein [K13815]
- XALC_0286: putative cap-like protein [K10914]
- rpfF (XALC_1347): probable enoyl-coa hydratase protein [K13816]
- XALC_1213: putative two-component system sensor protein [K15011; EC 2.7.13.3]
- XALC_1212: probable two-component system regulatory protein [K15012]
- XALC_1264: putative ubiquinol-cytochrome c reductase, iron-sulfur subunit oxidoreductase protein [K00411; EC 7.1.1.8]
- XALC_1265: putative ubiquinol-cytochrome c reductase, cytochrome b subunit oxidoreductase protein [K00412]
- XALC_1266: putative ubiquinol-cytochrome c reductase, cytochrome c1 subunit oxidoreductase protein [K00413]
- XALC_1467: putative cytochrome c precursor protein [K08738]
- XALC_0123: putative cytochrome bd ubiquinol oxidase, subunitIprotein [K00425; EC 7.1.1.7]
- XALC_0124: putative cytochrome bd ubiquinol oxidase, subunit II protein [K00426; EC 7.1.1.7]
- tolC (XALC_0747): probable outer membrane efflux protein. [K12340]
- etp (XALC_1812): putative protein-tyrosine-phosphatase [K25307; EC 3.1.3.48]
- XALC_1915: putative pectinesterase precursor signal peptide protein [K01051; EC 3.1.1.11]
- XALC_2969: hypothetical extracellular endoglucanase precursor (cellulase) protein [K01179; EC 3.2.1.4]
- XALC_1934: hypothetical cellulase precursor protein [K01179; EC 3.2.1.4]
- XALC_2967: putative extracellular endoglucanase precursor protein [K01179; EC 3.2.1.4]
- XALC_0484: putative 1,4-beta-cellobiosidase (exoglucanase) protein [K19668; EC 3.2.1.91]
- flgM (XALC_1431): probable negative regulator of flagellin synthesis protein [K02398]

This pathway is Two-component system - Xanthomonas albilineans.
KEGG pathway xal02020
Class: Environmental Information Processing > Signal transduction

Two-component signal transduction systems enable bacteria to sense, respond, and adapt to changes in their environment or in their intracellular state. Each two-component system consists of a sensor protein-histidine kinase (HK) and a response regulator (RR). In the prototypical two-component pathway, the sensor HK phosphorylates its own conserved His residue in response to a signal(s) in the environment. Subsequently, the phosphoryl group of HK is transferred onto a specific Asp residue on the RR. The activated RR can then effect changes in cellular physiology, often by regulating gene expression. Two-component pathways thus often enable cells to sense and respond to stimuli by inducing changes in transcription.
